Pathway: Selenocompound metabolism - Gloeobacter violaceus
KEGG pathway gvi00450
Organism: Gloeobacter violaceus (Prokaryotes > Bacteria > Cyanobacteriota > Gloeobacter)
Derived from the reference map by orthology, which does not show that the pathway is active here.
Class: Metabolism > Metabolism of other amino acids

[Reactions]
  L-Selenocysteine => L-Alanine + Hydrogen selenide. L-Selenocysteine + Reduced acceptor <=> Hydrogen selenide + L-Alanine + Acceptor (R03599, EC 4.4.1.16). Catalysed by cysteine desulfurase / selenocysteine lyase: ORF_ID:glr1373 (glr1373).
  Selenate => Adenylyl selenate. ATP + Selenate <=> Diphosphate + Adenylyl selenate (R04929, EC 2.7.7.4). Catalysed by sulfate adenylyltransferase: glr1084.
  Selenohomocysteine => L-Selenomethionine. Selenohomocysteine + 5-Methyltetrahydropteroyltri-L-glutamate <=> L-Selenomethionine + Tetrahydropteroyltri-L-glutamate (R09365, EC 2.1.1.13). Catalysed by 5-methyltetrahydrofolate--homocysteine methyltransferase: metH (gll0477).
  L-Selenomethionine => Selenomethionyl-tRNA(Met). ATP + L-Selenomethionine + tRNA(Met) <=> AMP + Diphosphate + Selenomethionyl-tRNA(Met) (R04773, EC 6.1.1.10). Catalysed by methionyl-tRNA synthetase: metS (gll3023).
  Selenite => Hydrogen selenide. Hydrogen selenide + 3 NADP+ + 3 H2O <=> Selenite + 3 NADPH + 5 H+ (R03596, EC 1.8.1.9). Catalysed by thioredoxin reductase (NADPH): ORF_ID:gll2934 (gll2934), glr0480, glr0719.
  Methylselenic acid => Methaneselenol. 2 NADPH + 2 H+ + Methylselenic acid <=> 2 NADP+ + 2 H2O + Methaneselenol (R09372, EC 1.8.1.9). Catalysed by thioredoxin reductase (NADPH): ORF_ID:gll2934, glr0480, glr0719.
